Pathway: Naphthalene degradation - Haemophilus parahaemolyticus
KEGG pathway hpaa00626
Organism: Haemophilus parahaemolyticus (Prokaryotes > Bacteria > other Gammaproteobacteria > Haemophilus)
Genes are placed on KEGG's reference pathway by orthology. The organism may not use every step.
Class: Metabolism > Xenobiotics biodegradation and metabolism

## Reactions
- 1-Hydroxymethylnaphthalene => 1-Naphthaldehyde. 1-Hydroxymethylnaphthalene + NAD+ <=> 1-Naphthaldehyde + NADH + H+ (R06917, EC 1.1.1.1). Catalysed by S-(hydroxymethyl)glutathione dehydrogenase / alcohol dehydrogenase: E5Q53_10180; acetaldehyde dehydrogenase / alcohol dehydrogenase: adhE (E5Q53_07335).
- (2-Naphthyl)methanol => 2-Naphthaldehyde. (2-Naphthyl)methanol + NAD+ <=> 2-Naphthaldehyde + NADH + H+ (R06927, EC 1.1.1.1). Catalysed by S-(hydroxymethyl)glutathione dehydrogenase / alcohol dehydrogenase: E5Q53_10180; acetaldehyde dehydrogenase / alcohol dehydrogenase: adhE.
